One subsystem of EMBL GEMs Eudoraea adriatica DSM 19308, a genome-scale metabolic model of Eudoraea adriatica DSM 19308: 9 reactions and 11 genes.
The model file names no subsystems; reactions are grouped by the subsystem or pathway that their identifiers have in BiGG, VMH, KEGG or MetaCyc, so a group may be only a fragment of its pathway.

reaction | equation | compartment | EC | gene rule | PMID
Oxoglutarate dehydrogenase (dihydrolipoamide S-succinyltransferase) | CoA + S Succinyldihydrolipoamide -> Succinyl-CoA + Dihydrolipoamide | cytosol | 2.3.1.61 | WP_019670670.1 | -
Succinyl-CoA synthetase (ADP-forming) | ATP + CoA + Succinate <-> ADP + Phosphate + Succinyl-CoA | cytosol | 6.2.1.5 | WP_019668491.1 and WP_019669841.1 | -
Fumarase | Fumarate + H2O <-> L-Malate | cytosol | 4.2.1.2 | WP_019669542.1 | -
Malate dehydrogenase | L-Malate + NAD+ <-> H+ + NADH + Oxaloacetate | cytosol | 1.1.1.37 | WP_019668362.1 | -
Citrate synthase | Acetyl-CoA + H2O + Oxaloacetate -> Citrate + CoA + H+ | cytosol | 2.3.3.3 | WP_019668232.1 | -
Aconitase | Citrate <-> Isocitrate | cytosol | 4.2.1.3 | WP_019670372.1 | -
Isocitrate dehydrogenase (NADP) | Isocitrate + NADP+ <-> 2-Oxoglutarate + CO2 + NADPH | cytosol | 1.1.1.42 | WP_019670287.1 | -
2-Oxogluterate dehydrogenase | 2-Oxoglutarate + CoA + NAD+ -> CO2 + NADH + Succinyl-CoA | cytosol | 2.3.1.61 | WP_019669932.1 and WP_019670668.1 and WP_019670670.1 | -
2 oxoglutarate decarboxylase | 2-Oxoglutarate + H+ -> CO2 + Succinic semialdehyde | cytosol | 4.1.1.71 | WP_019669523.1 | -

Subsystem: Citric Acid Cycle